Protein lipoylation via endogenous pathway in Siccibacter turicensis

Class: Protein modification. Proteins placed by automatic annotation (unreviewed entries).

Sub-pathway: protein N(6)-(lipoyl)lysine from octanoyl-[acyl-carrier-protein]
Step 1 of 2: lipoyl(octanoyl) transferase (EC 2.3.1.181). Genes: lipB (C7G83_01440, A0A2P8VPF3)
  octanoyl-[ACP] + L-lysyl-[protein] = N(6)-octanoyl-L-lysyl-[protein] + holo-[ACP] + H(+) [RHEA:17665]
Step 2 of 2: lipoyl synthase (EC 2.8.1.8). Genes: lipA (C7G83_01430, A0A2P8VPF1)
  [[Fe-S] cluster scaffold protein carrying a second [4Fe-4S](2+) cluster] + N(6)-octanoyl-L-lysyl-[protein] + 2 oxidized [2Fe-2S]-[ferredoxin] + 2 S-adenosyl-L-methionine + 4 H(+) = [[Fe-S] cluster scaffold protein] + N(6)-[(R)-dihydrolipoyl]-L-lysyl-[protein] + 4 Fe(3+) + 2 hydrogen sulfide + 2 5'-deoxyadenosine + 2 L-methionine + 2 reduced [2Fe-2S]-[ferredoxin] [RHEA:16585]
